A KEGG organism pathway
Organism: Corvus brachyrhynchos (American crow) (Eukaryotes > Animals > Birds > Passeriformes)
The steps and any description are KEGG's general ones. This genome's genes are matched to them by orthology.

Interactions and regulation (reference wiring, genes placed by orthology):
  CUBN binds AMN.
  Cyanocobalamin/Methylcobalamin/Cobamide coenzyme binds the complex of 103611836 [CBLIF] + CUBN.
  103611836 [CBLIF] binds Cyanocobalamin/Methylcobalamin/Cobamide coenzyme.
  103611836 [CBLIF] dissociates from Cyanocobalamin/Methylcobalamin/Cobamide coenzyme.
  Cyanocobalamin/Methylcobalamin/Cobamide coenzyme binds MMACHC.

Genes:
  103611836: gastric intrinsic factor [K14615]
  CUBN (103612268): cubilin [K14616]
  AMN (103612169): protein amnionless isoform X1 [K18259]
  LMBRD1 (103619134): probable lysosomal cobalamin transporter [K14617]
  ABCD4 (103621028): ATP-binding cassette sub-family [K05678; EC 7.6.2.8]
  member: 1 [K05678; EC 7.6.2.8]
  (ALD),: member 2 [EC:7.6.2.4]
  MMACHC (103621916): methylmalonic aciduria and homocystinuria type [K14618; EC 1.16.1.6, 2.5.1.151]

Name of this pathway: Vitamin digestion and absorption - Corvus brachyrhynchos (American crow)
KEGG pathway cbrc04977
Class: Organismal Systems > Digestive system

Vitamins are a diverse and chemically unrelated group of organic substances that share a common feature of being essential for normal health and well-being. They catalyze numerous biochemical reactions. Because humans and other mammals cannot synthesize these compounds (except for some synthesis of niacin), they must obtain them from exogenous sources via intestinal absorption. Vitamins are classified based on their solubility in water or fat. Most of the water-soluble vitamins are transported across the small intestinal membrane by carrier-mediated mechanisms, but vitamin B12, cobalamin, is transported by a receptor-mediated mechanism. Intestinal absorption of fat-soluble vitamins requires all of the processes needed for fat absorption. After digestion, these vitamins and the products of pancreatic hydrolysis of triglycerides (TG) are emulsified by bile salts to form mixed micelles which are taken up by intestinal enterocytes and incorporated into chylomicrons (CM). CM are then secreted into the lymphatic system, and finally moves into the plasma.
